MapMan bin: Carbohydrate metabolism > oxidative pentose phosphate pathway > non-oxidative phase > ribulose-phosphate 3-epimerase
Species: Cenchrus purpureus
Database: MapMan bin assignment (PLAZA 5.0)
Identifier: 3.9.2.2
Parent bin: Carbohydrate metabolism > oxidative pentose phosphate pathway > non-oxidative phase

Genes assigned to this bin (3):
- GWHGAORA007523
- GWHGAORA007639
- GWHGAORA048190
